EMBL GEMs Bacteroides reticulotermitis JCM 10512: Reactions with no subsystem
Organism: Bacteroides reticulotermitis JCM 10512
13 reactions and 6 genes.

1. Arsenate reductase (thioredoxin), EC 1.20.4.4
   Arsenate + Reduced thioredoxin → Arsenite + H2O + Oxidized thioredoxin  (cytosol)
   Genes: WP_081741379.1

2. Carboxylic acid dissociation
   H+ + Bicarbonate ⇌ Carbonic acid  (cytosol)

3. KDOCT, EC 2.7.7.38
   CTP + 3-Deoxy-D-manno-2-octulosonate → CMP-3-deoxy-D-manno-octulosonate + Diphosphate  (cytosol)

4. Nicotinate phosphoribosyltransferase
   Nicotinate D-ribonucleotide + Diphosphate ⇌ H+ + Nicotinate + 5-Phospho-alpha-D-ribose 1-diphosphate  (cytosol)

5. Phosphoglycerate kinase
   3-Phospho-D-glyceroyl phosphate + ADP ⇌ 3-Phospho-D-glycerate + ATP  (cytosol)
   Genes: WP_044161110.1

6. Phosphoglycerate mutase, EC 5.4.2.12
   3-Phospho-D-glycerate ⇌ D-Glycerate 2-phosphate  (cytosol)
   Genes: WP_044160459.1

7. Phosphonate hydrogenase (periplasm)
   H2O + Phosphonate → H2 + Phosphate  (periplasm)

8. Xylose isomerase, EC 5.3.1.5
   D-Fructose → D-Glucose  (cytosol)
   Genes: WP_044162815.1

9. Cysteine transaminase irreversible, EC 2.6.1.3
   L-Glutamate + Mercaptopyruvate → 2-Oxoglutarate + L-Cysteine  (cytosol)

10. LL-diaminopimelate aminotransferase, EC 2.6.1.83
   LL-2,6-Diaminoheptanedioate + 2-Oxoglutarate → L-Glutamate + H+ + H2O + 2,3,4,5-Tetrahydrodipicolinate  (cytosol)
   Genes: WP_044165020.1

11. Biomass reaction
   0.000215957 10-Formyltetrahydrofolate + 0.497466 L-Alanine + 0.000215957 S-Adenosyl-L-methionine + 0.286451 L-Arginine + 0.233442 L-Asparagine + 0.233442 L-Aspartate + 52.4155 ATP + 0.00504062 Calcium + 0.00504062 Chloride + 0.000557809 CoA + 9.68419e-05 Co2+ + 0.129292 CTP + 0.000686609 Cu2+ + 0.0886878 L-Cysteine + 0.0253397 DATP + 0.0261638 DCTP + 0.0261638 DGTP + 0.0253397 DTTP + 0.000215957 FAD + 0.00650293 Fe2+ + 0.00756142 Fe3+ + 0.254849 L-Glutamine + 0.254849 L-Glutamate + 0.59329 Glycine + 0.208303 GTP + 47.0666 H2O + 0.0917461 L-Histidine + 0.281354 L-Isoleucine + 0.189029 Potassium + 0.436303 L-Leucine + 0.332324 L-Lysine + 0.148832 L-Methionine + 0.00840103 Magnesium + 0.000215957 5,10-Methylenetetrahydrofolate + 0.000669178 Mn2+ + 9.68419e-05 Menaquinol 8 + 0.00177318 NAD+ + 0.000432883 NADP+ + 0.179414 L-Phenylalanine + 0.214074 L-Proline + 0.000215957 Pyridoxal 5'-phosphate + 0.000215957 Riboflavin + 0.208977 L-Serine + 0.004201 Sulfate + 0.000215957 5,6,7,8-Tetrahydrofolate + 0.000215957 Thiamine diphosphate + 0.245675 L-Threonine + 0.0550478 L-Tryptophan + 0.133541 L-Tyrosine + 0.0968419 Undecaprenyl-diphospho-N-acetylmuramoyl-(N-acetylglucosamine)-L-ala-D-glu-meso-2,6-diaminopimeloyl-D-ala-D-ala + 0.139553 UTP + 0.409798 L-Valine + 0.000330231 Zinc → 52.2462 ADP + 52.2462 H+ + 52.242 Phosphate + 0.749462 Diphosphate  (cytosol)

12. Ferredoxin : nadp reductase
   H+ + NADH + 2 NADP+ + Ferredoxin (reduced form 4:2) → NAD+ + 2 NADPH + Ferredoxin (oxidized form 4:2)  (cytosol)
   Genes: WP_044160149.1

13. Pyruvate synthase
   CoA + Pyruvate + Ferredoxin (oxidized form 4:2) ⇌ Acetyl-CoA + CO2 + H+ + Ferredoxin (reduced form 4:2)  (cytosol)